L-cysteine biosynthesis in Pelagibacterium luteolum

Class: Amino-acid biosynthesis. Proteins placed by automatic annotation (unreviewed entries).

Sub-pathway: L-cysteine from L-serine
Step 1 of 2: serine O-acetyltransferase (EC 2.3.1.30). Genes: SAMN04487974_109100 (A0A1G7XI47)
  L-serine + acetyl-CoA = O-acetyl-L-serine + CoA [RHEA:24560]
